A KEGG organism pathway
Organism: Scrofimicrobium appendicitidis (Prokaryotes > Bacteria > Actinomycetota > Scrofimicrobium)
Projected from a reference pathway through KEGG orthologs, so not all of it need apply to this organism.
Only part of this genome's gene assignments is listed here.

## Reactions
2-Oxoadipate => Glutaryl-CoA. 2-Oxoadipate + CoA + NAD+ <=> Glutaryl-CoA + CO2 + NADH + H+ (R01933, EC 1.2.1.-). Catalysed by dihydrolipoyl dehydrogenase: lpdA (SAC06_02800), lpdA (SAC06_06515).

The pathway described above: Tryptophan metabolism - Scrofimicrobium appendicitidis
KEGG pathway sapp00380
Class: Metabolism > Amino acid metabolism
